Multi-process regulation > UPR (Unfolded Protein Response) signalling > S1P/S2P-bZIP17/28 pathway
Magnolia biondii, MapMan bin assignment (PLAZA 5.0)

Identifier: 27.11.2
Parent bin: Multi-process regulation > UPR (Unfolded Protein Response) signalling
Child terms with annotated genes: Multi-process regulation > UPR (Unfolded Protein Response) signalling > S1P/S2P-bZIP17/28 pathway > transcription factor protease (S1P) (1); Multi-process regulation > UPR (Unfolded Protein Response) signalling > S1P/S2P-bZIP17/28 pathway > transcription factor protease (S2P) (1); Multi-process regulation > UPR (Unfolded Protein Response) signalling > S1P/S2P-bZIP17/28 pathway > transcription factor (bZIP17/28) (1); Multi-process regulation > UPR (Unfolded Protein Response) signalling > S1P/S2P-bZIP17/28 pathway > regulatory co-chaperone (BAG7) (1)

Multi-process regulation > UPR (Unfolded Protein Response) signalling > S1P/S2P-bZIP17/28 pathway > transcription factor protease (S1P) (1):
MBI01_g28040_MAGBIO

Multi-process regulation > UPR (Unfolded Protein Response) signalling > S1P/S2P-bZIP17/28 pathway > transcription factor protease (S2P) (1):
MBI10_g30431_MAGBIO

Multi-process regulation > UPR (Unfolded Protein Response) signalling > S1P/S2P-bZIP17/28 pathway > transcription factor (bZIP17/28) (1):
- MBI19_g04333_MAGBIO

Multi-process regulation > UPR (Unfolded Protein Response) signalling > S1P/S2P-bZIP17/28 pathway > regulatory co-chaperone (BAG7) (1):
- MBI04_g37589_MAGBIO
